EMBL GEMs Staphylococcus microti DSM 22147: NAD Metabolism
Organism: Staphylococcus microti DSM 22147
4 reactions and 1 gene.
The model file names no subsystems; reactions are grouped by the subsystem or pathway that their identifiers have in BiGG, VMH, KEGG or MetaCyc, so a group may be only a fragment of its pathway.

reaction | equation | compartment | EC | gene rule | PMID
NMNHYD: Nicotinamide ribonucleotide phosphohydrolase | H2O + NMN -> Phosphate + N Ribosylnicotinamide C11H15N2O5 | cytosol | 3.1.3.5 | WP_044358541.1 | -
PNP: Purine nucleoside phosphorylase | Phosphate + N Ribosylnicotinamide C11H15N2O5 <-> H+ + Nicotinamide + Alpha-D-Ribose 1-phosphate | cytosol | 2.4.2.1 | - | -
NICRNS: Nicotinate D-ribonucleotide synthase (ATP) | ATP + Nicotinate D-ribonucleoside -> ADP + H+ + Nicotinate D-ribonucleotide | cytosol | 2.7.1.173 | WP_044358541.1 | -
NT5C: 5'-nucleotidase | H2O + Nicotinate D-ribonucleotide -> Phosphate + Nicotinate D-ribonucleoside | cytosol | 3.1.3.5 | WP_044358541.1 | -